# Phytohormone action > abscisic acid > biosynthesis

Organism: Actinidia chinensis
Source: MapMan bin assignment (PLAZA 5.0)

Phytohormone action > abscisic acid > biosynthesis > zeaxanthin epoxidase (ABA1) (2):
Actinidia16481, Actinidia31701

Phytohormone action > abscisic acid > biosynthesis > neoxanthin synthase (ABA4) (2):
- Actinidia15883
- Actinidia36320

Phytohormone action > abscisic acid > biosynthesis > neoxanthin biosynthesis cofactor (NXD1) (2):
Actinidia09599, Actinidia34002

Phytohormone action > abscisic acid > biosynthesis > neoxanthin cleavage protein (4):
- Actinidia04594
- Actinidia18519
- Actinidia18843
- Actinidia35179

Phytohormone action > abscisic acid > biosynthesis > xanthoxin oxidase (ABA2) (1):
- Actinidia19447

Phytohormone action > abscisic acid > biosynthesis > xanthoxin oxidase molybdopterin sulfurase (ABA3) (1):
- Actinidia12783

Phytohormone action > abscisic acid > biosynthesis > abscisic aldehyde oxidase (1):
- Actinidia12897

Identifier: 11.1.1
Parent bin: Phytohormone action > abscisic acid
Child terms with annotated genes: Phytohormone action > abscisic acid > biosynthesis > zeaxanthin epoxidase (ABA1) (2); Phytohormone action > abscisic acid > biosynthesis > neoxanthin synthase (ABA4) (2); Phytohormone action > abscisic acid > biosynthesis > neoxanthin biosynthesis cofactor (NXD1) (2); Phytohormone action > abscisic acid > biosynthesis > neoxanthin cleavage protein (4); Phytohormone action > abscisic acid > biosynthesis > xanthoxin oxidase (ABA2) (1); Phytohormone action > abscisic acid > biosynthesis > xanthoxin oxidase molybdopterin sulfurase (ABA3) (1); Phytohormone action > abscisic acid > biosynthesis > abscisic aldehyde oxidase (1)
